Organism: Aspergillus puulaauensis. Proteins placed by automatic annotation (unreviewed entries).

Member: phosphatidylethanolamine N-methyltransferase (EC 2.1.1.17). Genes: CHO2 (APUU_20454A, A0A7R8AJ02)
  a 1,2-diacyl-sn-glycero-3-phosphoethanolamine + S-adenosyl-L-methionine = a 1,2-diacyl-sn-glycero-3-phospho-N-methylethanolamine + S-adenosyl-L-homocysteine + H(+) [RHEA:11164]
Member: phosphatidyl-N-methylethanolamine N-methyltransferase (EC 2.1.1.71). Genes: OPI3 (APUU_50327S, A0A7R8ANN7)
  a 1,2-diacyl-sn-glycero-3-phospho-N,N-dimethylethanolamine + S-adenosyl-L-methionine = a 1,2-diacyl-sn-glycero-3-phosphocholine + S-adenosyl-L-homocysteine + H(+) [RHEA:32739]
  a 1,2-diacyl-sn-glycero-3-phospho-N-methylethanolamine + S-adenosyl-L-methionine = a 1,2-diacyl-sn-glycero-3-phospho-N,N-dimethylethanolamine + S-adenosyl-L-homocysteine + H(+) [RHEA:32735]

Pathway: phosphatidylcholine biosynthesis (phospholipid metabolism) in Aspergillus puulaauensis.
